One subsystem of KBase model GCF_000024465.1, a genome-scale metabolic model of Puniceispirillum marinum (SeqCode): 8 reactions and 7 genes.
The model file names no subsystems; reactions are grouped by the subsystem or pathway that their identifiers have in BiGG, VMH, KEGG or MetaCyc, so a group may be only a fragment of its pathway.

reaction | equation | compartment | EC | gene rule | PMID
5-methyltetrahydrofolate:NADP+ oxidoreductase | NADP + 5-Methyltetrahydrofolate ⇌ NADPH + H+ + 5-10-Methylenetetrahydrofolate | cytosol | 1.5.1.20 | SAR116_RS05535 and SAR116_RS05525 | -
5,10-methylenetetrahydrofolate:NADP+ oxidoreductase | NADP + 5-10-Methylenetetrahydrofolate ⇌ NADPH + 5-10-Methenyltetrahydrofolate | cytosol | 1.5.1.5 | SAR116_RS09620 and SAR116_RS10405 | -
5,10-Methenyltetrahydrofolate 5-hydrolase(decyclizing) | H2O + 5-10-Methenyltetrahydrofolate ⇌ H+ + 10-Formyltetrahydrofolate | cytosol | 3.5.4.9 | SAR116_RS10835 or (SAR116_RS09620 and SAR116_RS10405) | -
Formate:tetrahydrofolate ligase (ADP-forming) | ATP + Formate + Tetrahydrofolate ⇌ ADP + Phosphate + 10-Formyltetrahydrofolate | cytosol | 6.3.4.3 | SAR116_RS10835 | -
5-methyltetrahydrofolate:NAD+ oxidoreductase | NAD + 5-Methyltetrahydrofolate ⇌ NADH + H+ + 5-10-Methylenetetrahydrofolate | cytosol | 1.5.1.20 | SAR116_RS05535 and SAR116_RS05525 | -
5-Formyltetrahydrofolate cyclo-ligase (ADP-forming) | ATP + 5-Formyltetrahydrofolate → ADP + Phosphate + 5-10-Methenyltetrahydrofolate | cytosol | 6.3.3.2 | SAR116_RS11735 | -
5,6,7,8-Tetrahydrofolate:NADP+ oxidoreductase | NADP + Tetrahydrofolate ⇌ NADPH + H+ + Dihydrofolate | cytosol | 1.5.1.3 | SAR116_RS03705 | -
Dihydrofolate:NADP+ oxidoreductase | NADP + Dihydrofolate ⇌ NADPH + H+ + Folate | cytosol | 1.5.1.3 | SAR116_RS03705 | -

Subsystem: One carbon pool by folate